L-serine biosynthesis in Mycolicibacterium smegmatis MC2 155

Class: Amino-acid biosynthesis. Proteins placed by automatic annotation (unreviewed entries).

Sub-pathway: L-serine from 3-phospho-D-glycerate
Step 1 of 3: phosphoglycerate dehydrogenase (EC 1.1.1.95); 2-oxoglutarate reductase (EC 1.1.1.399). Genes: serA (MSMEG_2378, A0QUY2)
  (2R)-3-phosphoglycerate + NAD(+) = 3-phosphooxypyruvate + NADH + H(+) [RHEA:12641]
  (R)-2-hydroxyglutarate + NAD(+) = 2-oxoglutarate + NADH + H(+) [RHEA:49612]
Step 2 of 3: phosphoserine transaminase (EC 2.6.1.52). Genes: serC (MSMEG_5684, A0R429)
  O-phospho-L-serine + 2-oxoglutarate = 3-phosphooxypyruvate + L-glutamate [RHEA:14329]
  4-(phosphooxy)-L-threonine + 2-oxoglutarate = (R)-3-hydroxy-2-oxo-4-phosphooxybutanoate + L-glutamate [RHEA:16573]
Step 3 of 3: phosphoserine phosphatase (EC 3.1.3.3). Genes: serB2 (MSMEI_1012, I7FXH2)
  O-phospho-L-serine + H2O = L-serine + phosphate [RHEA:21208]
  O-phospho-D-serine + H2O = D-serine + phosphate [RHEA:24873]
Step 3 of 3: phosphoserine phosphatase (EC 3.1.3.3). Genes: serB (MSMEG_1041, A0QRA0)
  O-phospho-D-serine + H2O = D-serine + phosphate [RHEA:24873]
  O-phospho-L-serine + H2O = L-serine + phosphate [RHEA:21208]
